Organism: Clostridium gasigenes. Proteins placed by automatic annotation (unreviewed entries).

Other members. Genes: SAMN04488529_101278 (A0A1H0M0M2)

Pathway: menaquinone biosynthesis (quinol/quinone metabolism) in Clostridium gasigenes.
